Organism: Streptomyces monashensis. Proteins placed by automatic annotation (unreviewed entries).

Member: glycerol-3-phosphate dehydrogenase [NAD(P)(+)] (EC 1.1.1.94); glycerol-3-phosphate dehydrogenase (NAD(+)) (EC 1.1.1.8). Genes: gpsA (BIV23_05815, A0A1S2QLG9)
  sn-glycerol 3-phosphate + NAD(+) = dihydroxyacetone phosphate + NADH + H(+) [RHEA:11092]
  sn-glycerol 3-phosphate + NADP(+) = dihydroxyacetone phosphate + NADPH + H(+) [RHEA:11096]

Pathway: glycerophospholipid metabolism (membrane lipid metabolism) in Streptomyces monashensis.
